Porphyrin and chlorophyll metabolism in Haloarcula marismortui (strain ATCC 43049 / DSM 3752 / JCM 8966 / VKM B-1809)
Subsystem of Path2Models BMID000000141097, a genome-scale metabolic model of Haloarcula marismortui (strain ATCC 43049 / DSM 3752 / JCM 8966 / VKM B-1809). It holds 39 reactions and 43 genes.
The model assigns no subsystems; reactions are grouped by the KEGG pathway of their KEGG reaction, so a group may be only a fragment of its pathway. Arrows are two-way because the pipeline did not curate directions.

1. protoheme IX farnesyltransferase, EC 2.5.1.-
   H2O + heme b + Farnesyl diphosphate <=> diphosphate(3-) + ferroheme o  (intracellular)
   Genes: RR_RS04220 [rrnAC0044]

2. L-glutamate:tRNA(Glu) ligase (AMP-forming), EC 6.1.1.17, 6.1.1.24
   ATP + L-glutamate + tRNA(Glu) <=> diphosphate(3-) + AMP + L-glutamyl-tRNA(Glu)  (intracellular)
   Genes: RR_RS04410 [rrnAC0085] or MetaCyc_GJDH_79_MONOMER

3. L-glutamate-semialdehyde: NADP+ oxidoreductase(L-glutamyl-tRNA(Glu)-forming), EC 1.2.1.70
   H(+) + NADPH + L-glutamyl-tRNA(Glu) <=> (S)-4-amino-5-oxopentanoic acid zwitterion + NADP(+) + tRNA(Glu)  (intracellular)
   Genes: hemA [rrnAC1708] or MetaCyc_GJDH_1556_MONOMER

4. (S)-4-Amino-5-oxopentanoate 4,5-aminomutase, EC 5.4.3.8
   5-aminolevulinate <=> (S)-4-amino-5-oxopentanoic acid zwitterion  (intracellular)
   Genes: hemL [rrnAC2628] or MetaCyc_GJDH_2369_MONOMER

5. R05222, EC 2.7.7.62
   H(+) + GTP + adenosylcobinamide phosphate(1-) <=> diphosphate(3-) + adenosylcobinamide-GDP  (intracellular)
   Genes: MetaCyc_GJDH_1746_MONOMER

6. R05223, EC 2.7.8.26
   H(+) + GMP(3-) + adenosylcobalamin <=> adenosylcobinamide-GDP + alpha-ribazole  (intracellular)
   Genes: rrnAC1931 or MetaCyc_GJDH_1745_MONOMER

7. R04594, EC 3.1.3.73
   alpha-ribazole + phosphate <=> alpha-ribazole 5'-phosphate(2-) + H2O  (intracellular)
   Genes: MetaCyc_GJDH_2570_MONOMER

8. Nicotinate-nucleotide:dimethylbenzimidazole phospho-D-ribosyltransferase, EC 2.4.2.21
   H(+) + alpha-ribazole 5'-phosphate(2-) + nicotinate <=> 5,6-dimethylbenzimidazole + nicotinate beta-D-ribonucleotide  (intracellular)

9. porphobilinogen:(4-[2-carboxyethyl]-3-[carboxymethyl]pyrrol-2-yl)methyltransferase (hydrolysing), EC 2.5.1.61, 4.2.1.24, 4.3.1.8
   H2O + 4 porphobilinogen(1-) <=> 4 NH4(+) + preuroporphyrinogen(8-)  (intracellular)
   Genes: hemC [rrnAC3086]

10. Hydroxymethylbilane hydro-lyase(cyclizing), EC 4.2.1.75
   H2O + uroporphyrinogen III(8-) <=> preuroporphyrinogen(8-)  (intracellular)
   Genes: RR_RS17705 [rrnAC3088]

11. 5-aminolevulinate hydro-lyase (adding 5-aminolevulinate and cyclizing; porphobilinogen-forming), EC 4.2.1.24
   H(+) + 2 H2O + porphobilinogen(1-) <=> 2 5-aminolevulinate  (intracellular)
   Genes: hemB [rrnAC2610] or MetaCyc_GJDH_2355_MONOMER

12. S-Adenosyl-L-methionine:uroporphyrin-III C-methyltransferase, EC 4.99.1.4
   H(+) + 2 H(+) + siroheme <=> Fe(2+) + sirohydrochlorin  (intracellular)
   Genes: RR_RS11660 [rrnAC1709]

13. protoheme ferro-lyase (protoporphyrin-forming), EC 4.99.1.1
   2 H(+) + heme b <=> Fe(2+) + Protoporphyrin  (intracellular)
   Genes: MetaCyc_GJDH_40_MONOMER

14. Magnesium-protoporphyrin IX chelatase, EC 6.6.1.1
   H2O + ATP + Mg(2+) + Protoporphyrin <=> 3 H(+) + ADP + phosphate + Mg-protoporphyrin  (intracellular)
   Genes: RR_RS17420 [rrnAC3018]

15. S-Adenosyl-L-methionine:uroporphyrin-III C-methyltransferase, EC 1.3.1.76, 2.1.1.107
   H(+) + NADH(2-) + sirohydrochlorin <=> NAD(+) + dihydrosirohydrochlorin  (intracellular)
   Genes: RR_RS11660 [rrnAC1709]

16. S-adenosyl-L-methionine:uroporphyrin-III C-methyltransferase, EC 2.1.1.107
   H(+) + 2 S-adenosyl-L-homocysteine + dihydrosirohydrochlorin <=> 2 S-adenosyl-L-methionine + uroporphyrinogen III(8-)  (intracellular)
   Genes: cobA [rrnAC3087]

17. S-adenosyl-L-methionine:cobalt-factor-II C20-methyltransferase, EC 2.1.1.151
   H(+) + S-adenosyl-L-homocysteine + cobalt-factor III <=> S-adenosyl-L-methionine + cobalt-sirohydrochlorin  (intracellular)
   Genes: RR_RS17350 [rrnAC3000]

18. R05809, EC 2.1.1.131
   S-adenosyl-L-homocysteine + cobalt-precorrin 4 <=> S-adenosyl-L-methionine + cobalt-precorrin 3  (intracellular)
   Genes: RR_RS17370 [rrnAC3005] or rrnAC3008

19. cobalt-precorrin-4 methyltransferase, EC 2.1.1.133
   H(+) + S-adenosyl-L-homocysteine + cobalt-precorrin 5 <=> S-adenosyl-L-methionine + cobalt-precorrin 4  (intracellular)
   Genes: RR_RS17355 [rrnAC3001]

20. R07774, EC 2.1.1.-
   CO(2) + S-adenosyl-L-homocysteine + cobalt-precorrin-7 <=> S-adenosyl-L-methionine + cobalt-dihydro-precorrin 6  (intracellular)
   Genes: RR_RS17435 [rrnAC3021]

21. S-adenosyl-L-methionine:precorrin-7 C15-methyltransferase (C-12-decarboxylating), EC 2.1.1.196
   H(+) + S-adenosyl-L-homocysteine + cobalt-precorrin-8X <=> S-adenosyl-L-methionine + cobalt-precorrin-7  (intracellular)
   Genes: cbiT [rrnAC2998]

22. S-adenosyl-L-methionine:precorrin-4 C20-methyltransferase, EC 2.1.1.130
   H(+) + precorrin-3A(7-) + S-adenosyl-L-homocysteine <=> S-adenosyl-L-methionine + dihydrosirohydrochlorin  (intracellular)
   Genes: RR_RS17350 [rrnAC3000]

23. S-adenosyl-L-methionine:precorrin-3B C17-methyltransferase, EC 2.1.1.131
   2 H(+) + precorrin-4(8-) + S-adenosyl-L-homocysteine <=> precorrin-3B(7-) + S-adenosyl-L-methionine  (intracellular)
   Genes: RR_RS17370 [rrnAC3005] or rrnAC3008

24. S-adenosyl-L-methionine:precorrin-4 C11 methyltransferase, EC 2.1.1.133
   H(+) + precorrin-5(8-) + S-adenosyl-L-homocysteine <=> precorrin-4(8-) + S-adenosyl-L-methionine  (intracellular)
   Genes: RR_RS17355 [rrnAC3001] or MetaCyc_GJDH_2697_MONOMER

25. sirohydrochlorin cobalt-lyase, EC 4.99.1.3
   H(+) + cobalt-sirohydrochlorin <=> Co(2+) + sirohydrochlorin  (intracellular)
   Genes: RR_RS09720 [rrnAC1289]

26. hydrogenobyrinic-acid-a,c-diamide:cobalt cobalt-ligase (ADP-forming), EC 6.6.1.2
   H2O + ATP + Co(2+) + hydrogenobyrinate a,c-diamide <=> 3 H(+) + ADP + phosphate + cob(II)yrinic acid a,c diamide(4-)  (intracellular)
   Genes: cobN [rrnAC3019] or MetaCyc_GJDH_2712_MONOMER

27. cobyrinate:L-glutamine amido-ligase (ADP-forming), EC 6.3.5.11
   2 H(+) + 2 ADP + 2 L-glutamate + 2 phosphate + cob(II)yrinic acid a,c diamide(4-) <=> cob(II)yrinate(6-) + 2 H2O + 2 ATP + 2 L-glutamine zwitterion  (intracellular)
   Genes: RR_RS08920 [rrnAC1102]

28. R05814, EC 5.4.1.2
   cob(II)yrinate(6-) <=> cobalt-precorrin-8X  (intracellular)
   Genes: RR_RS17430 [rrnAC3020]

29. R05224, EC 6.3.5.9
   2 H2O + 2 ATP + 2 L-glutamine zwitterion + hydrogenobyrinate <=> 2 H(+) + 2 ADP + 2 L-glutamate + 2 phosphate + hydrogenobyrinate a,c-diamide  (intracellular)
   Genes: RR_RS08920 [rrnAC1102] or MetaCyc_GJDH_792_MONOMER or MetaCyc_GJDH_991_MONOMER

30. R05225, EC 6.3.5.10
   4 H(+) + 4 ADP + adenosylcobyrate + 4 L-glutamate + 4 phosphate <=> adenosylcob(III)yrinate a,c-diamide + 4 H2O + 4 ATP + 4 L-glutamine zwitterion  (intracellular)
   Genes: RR_RS12610 [rrnAC1938] or MetaCyc_GJDH_1750_MONOMER

31. ATP:cob(I)yrinic acid-a,c-diamide Cobeta-adenosyltransferase, EC 2.5.1.17
   H(+) + ATP + Cob(I)yrinate a,c diamide <=> adenosylcob(III)yrinate a,c-diamide + triphosphate(4-)  (intracellular)
   Genes: RR_RS12600 [rrnAC1936]

32. ATP:cobinamide Cobeta-adenosyltransferase, EC 2.5.1.17
   H(+) + cob(I)inamide + ATP <=> triphosphate(4-) + adenosylcobinamide  (intracellular)
   Genes: RR_RS12600 [rrnAC1936] or MetaCyc_GJDH_1749_MONOMER

33. adenosylcobinamide amidohydrolase, EC 3.5.1.90
   H2O + adenosylcobinamide <=> (2R)-2-hydroxypropylammonium + adenosylcobyrate  (intracellular)
   Genes: RR_RS12595 [rrnAC1935] or rrnAC1930

34. adenosylcobyric acid:(R)-1-aminopropan-2-ol ligase (ADP-forming), EC 6.3.1.10
   H(+) + adenosylcobinamide + ADP + phosphate <=> (2R)-2-hydroxypropylammonium + ATP + adenosylcobyrate  (intracellular)
   Genes: rrnAC1930 or RR_RS12595 [rrnAC1935]

35. adenosylcobyric acid:(R)-1-aminopropan-2-yl phosphate ligase, EC 6.3.1.10
   H(+) + ADP + adenosylcobinamide phosphate(1-) + phosphate <=> (R)-1-ammoniopropan-2-yl phosphate(1-) + ATP + adenosylcobyrate  (intracellular)
   Genes: rrnAC1930

36. L-threonine-O-3-phosphate carboxy-lyase, EC 4.1.1.81
   H(+) + O-phosphonato-L-threonine(2-) <=> CO(2) + (R)-1-ammoniopropan-2-yl phosphate(1-)  (intracellular)
   Genes: MetaCyc_GJDH_1744_MONOMER

37. ATP:cob(I)alamin Co-beta-adenosyltransferase, EC 2.5.1.17
   H(+) + ATP + cob(I)alamin <=> triphosphate(4-) + adenosylcobalamin  (intracellular)
   Genes: MetaCyc_GJDH_1350_MONOMER or MetaCyc_GJDH_1749_MONOMER

38. Precorrin 8X 11,12-methylmutase, EC 5.4.1.2
   H(+) + precorrin-8X(7-) <=> hydrogenobyrinate  (intracellular)
   Genes: RR_RS17430 [rrnAC3020] or MetaCyc_GJDH_2713_MONOMER

39. cobalt-precorrin 5A acylhydrolase, EC 3.7.1.12
   H(+) + acetaldehyde + Cobalt-precorrin 5B <=> 2 H(+) + H2O + cobalt-precorrin 5  (intracellular)
   Genes: cbiG [rrnAC3003]